Organism: Rattus norvegicus (translated from human by orthology)

Regulation collected from pathway and interaction resources:
Binding partners, no direction known: [this gene product] [HuRI, IntAct; PMID 32296183]; Bfsp2 [HINT, HuRI, IntAct; PMID 33961781, 32296183]; C2h4orf46 [HINT, HuRI, IntAct; PMID 33961781, 32296183]; Cdr2 [HINT, HuRI, IntAct; PMID 33961781, 32296183]; Psme3 [HINT, HuRI, IntAct; PMID 33961781, 32296183]

Target: A6HKM0
Identifier: A6HKM0